Protoporphyrin-IX biosynthesis in Halorubrum kocurii JCM 14978

Class: Porphyrin-containing compound metabolism. Proteins placed by automatic annotation (unreviewed entries).

Sub-pathway: 5-aminolevulinate from L-glutamyl-tRNA(Glu)
Step 1 of 2: glutamyl-tRNA reductase (EC 1.2.1.70). Genes: hemA (C468_06533, M0P645)
  (S)-4-amino-5-oxopentanoate + tRNA(Glu) + NADP(+) = L-glutamyl-tRNA(Glu) + NADPH + H(+) [RHEA:12344]
Step 2 of 2: glutamate-1-semialdehyde 2,1-aminomutase (EC 5.4.3.8). Genes: hemL (C468_02746, M0PGH6)
  (S)-4-amino-5-oxopentanoate = 5-aminolevulinate [RHEA:14265]

Sub-pathway: coproporphyrinogen-III from 5-aminolevulinate
Step 1 of 4: porphobilinogen synthase (EC 4.2.1.24). Genes: C468_02005 (M0PF42), C468_02000 (M0PG30)
  2 5-aminolevulinate = porphobilinogen + 2 H2O + H(+) [RHEA:24064]
